Glycerophospholipid metabolism in Prauserella muralis

Class: Membrane lipid metabolism. Proteins placed by automatic annotation (unreviewed entries).

Member: glycerol-3-phosphate dehydrogenase [NAD(P)(+)] (EC 1.1.1.94); glycerol-3-phosphate dehydrogenase (NAD(+)) (EC 1.1.1.8). Genes: gpsA (BAY60_11230, A0A2V4AZ94)
  sn-glycerol 3-phosphate + NAD(+) = dihydroxyacetone phosphate + NADH + H(+) [RHEA:11092]
  sn-glycerol 3-phosphate + NADP(+) = dihydroxyacetone phosphate + NADPH + H(+) [RHEA:11096]
